Organism: Asparagus officinalis
Source: MapMan bin assignment (PLAZA 5.0)

Genes assigned to this bin (1):
- evm.TU.AsparagusV1_Unassigned.54.V1.1

MapMan bin: Redox homeostasis > tocopherol biosynthesis > phytyl-phosphate kinase (VTE6)
Identifier: 10.6.8
Parent bin: Redox homeostasis > tocopherol biosynthesis
